Tryptophan metabolism - Chionomys nivalis (European snow vole)
KEGG pathway cnl00380
Organism: Chionomys nivalis (European snow vole) (Eukaryotes > Animals > Mammals > Rodents)
Derived from the reference map by orthology, which does not show that the pathway is active here.
Only part of this genome's gene assignments is listed here.
Class: Metabolism > Amino acid metabolism

Tryptophan metabolism, tryptophan => kynurenine => 2-aminomuconate (module M00038, complete in this genome)
(1) L-Tryptophan => L-Formylkynurenine. L-Tryptophan + Oxygen <=> L-Formylkynurenine (R00678, EC 1.13.11.11, 1.13.11.52). Catalysed by tryptophan 2,3-dioxygenase: Tdo2 (130865973); indoleamine 2,3-dioxygenase: Ido1 (130862993), Ido2 (130863060).
(2) L-Formylkynurenine => L-Kynurenine. Reaction R01959.
(3) L-Kynurenine => 3-Hydroxy-L-kynurenine. Reaction R01960.
(4) 3-Hydroxy-L-kynurenine => 3-Hydroxyanthranilate. 3-Hydroxy-L-kynurenine + H2O <=> 3-Hydroxyanthranilate + L-Alanine (R02668, EC 3.7.1.3). Catalysed by kynureninase: Kynu (130864725).
(5) 3-Hydroxyanthranilate => 2-Amino-3-carboxymuconate semialdehyde. 3-Hydroxyanthranilate + Oxygen <=> 2-Amino-3-carboxymuconate semialdehyde (R02665, EC 1.13.11.6). Catalysed by 3-hydroxyanthranilate 3,4-dioxygenase: Haao (130883847).
(6) 2-Amino-3-carboxymuconate semialdehyde => 2-Aminomuconate semialdehyde. 2-Amino-3-carboxymuconate semialdehyde <=> 2-Aminomuconate semialdehyde + CO2 (R04323, EC 4.1.1.45). Catalysed by aminocarboxymuconate-semialdehyde decarboxylase: Acmsd (130874179).
(7) 2-Aminomuconate semialdehyde => 2-Aminomuconate. 2-Aminomuconate semialdehyde + NAD+ + H2O <=> 2-Aminomuconate + H+ + NADH (R03889, EC 1.2.1.32). Catalysed by aminomuconate-semialdehyde dehydrogenase: Aldh8a1 (130867533).

Melatonin biosynthesis, animals, tryptophan => serotonin => melatonin (module M00037, partly present)
(1) L-Tryptophan => 5-Hydroxy-L-tryptophan. Tetrahydrobiopterin + L-Tryptophan + Oxygen <=> 5-Hydroxy-L-tryptophan + Dihydrobiopterin + H2O (R01814, EC 1.14.16.4). Catalysed by tryptophan 5-monooxygenase: Tph1 (130865390), Tph2 (130866496), 130868986.
(2) 5-Hydroxy-L-tryptophan => Serotonin. 5-Hydroxy-L-tryptophan <=> Serotonin + CO2 (R02701, EC 4.1.1.28). Catalysed by aromatic-L-amino-acid/L-tryptophan decarboxylase: Ddc (130875819).
(3) Serotonin => N-Acetylserotonin. Acetyl-CoA + Serotonin <=> CoA + N-Acetylserotonin (R02911, EC 2.3.1.87). Catalysed by arylalkylamine N-acetyltransferase: Aanat (130878360).
(4) N-Acetylserotonin => Melatonin. Reaction R03130.

Further reactions
L-Tryptophan => Tryptamine. L-Tryptophan <=> Tryptamine + CO2 (R00685, EC 4.1.1.105, 4.1.1.28). Catalysed by aromatic-L-amino-acid/L-tryptophan decarboxylase: Ddc.
3-Hydroxyanthranilate => Cinnavalininate. 2 3-Hydroxyanthranilate + 4 Oxygen <=> Cinnavalininate + 2 Superoxide + 2 Hydrogen peroxide + 2 H+ (R02670, EC 1.11.1.6). Catalysed by catalase: Cat (130881267).
Indole-3-acetaldehyde => Indole-3-acetate. Indole-3-acetaldehyde + NAD+ + H2O <=> Indole-3-acetate + NADH + H+ (R02678, EC 1.2.1.3). Catalysed by aldehyde dehydrogenase (NAD+): Aldh2 (130871103), Aldh3a2 (130877260), Aldh1b1 (130887897); aldehyde dehydrogenase family 9 member A1: Aldh9a1 (130874372); aldehyde dehydrogenase family 7 member A1: Aldh7a1 (130886877).
L-Tryptophan => Indolepyruvate. L-Tryptophan + H2O + Oxygen <=> Indolepyruvate + Ammonia + Hydrogen peroxide (R00677, EC 1.4.3.2). Catalysed by L-amino-acid oxidase: 130876999.
L-Formylkynurenine => Formylanthranilate. L-Formylkynurenine + H2O <=> Formylanthranilate + L-Alanine (R03936, EC 3.7.1.3). Catalysed by kynureninase: Kynu.
L-Kynurenine => Anthranilate. L-Kynurenine + H2O <=> Anthranilate + L-Alanine (R00987, EC 3.7.1.3). Catalysed by kynureninase: Kynu.
L-Kynurenine => 4-(2-Aminophenyl)-2,4-dioxobutanoate. L-Kynurenine + 2-Oxoglutarate <=> 4-(2-Aminophenyl)-2,4-dioxobutanoate + L-Glutamate (R01956, EC 2.6.1.7). Catalysed by kynurenine---oxoglutarate transaminase / cysteine-S-conjugate beta-lyase / glutamine---phenylpyruvate transaminase: Kyat1 (130864594), Kyat3 (130890055); kynurenine/2-aminoadipate aminotransferase: Aadat (130862913).
3-Hydroxy-L-kynurenine => 4-(2-Amino-3-hydroxyphenyl)-2,4-dioxobutanoate. 3-Hydroxy-L-kynurenine + 2-Oxoglutarate <=> 4-(2-Amino-3-hydroxyphenyl)-2,4-dioxobutanoate + L-Glutamate (R04171, EC 2.6.1.7). Catalysed by kynurenine---oxoglutarate transaminase / cysteine-S-conjugate beta-lyase / glutamine---phenylpyruvate transaminase: Kyat1, Kyat3; kynurenine/2-aminoadipate aminotransferase: Aadat.
3-Hydroxykynurenamine => 4,8-Dihydroxyquinoline. 3-Hydroxykynurenamine + Oxygen <=> 4,8-Dihydroxyquinoline + Ammonia + Hydrogen peroxide (R04907, EC 1.4.3.4). Catalysed by monoamine oxidase: Maob (130867628), Maoa (130867798).
2-Oxoadipate => Glutaryl-CoA. 2-Oxoadipate + CoA + NAD+ <=> Glutaryl-CoA + CO2 + NADH + H+ (R01933, EC 1.2.1.-). Catalysed by dihydrolipoyl dehydrogenase: Dld (130882417); 2-oxoglutarate dehydrogenase E2 component (dihydrolipoamide succinyltransferase): Dlst (130883125); 2-oxoadipate dehydrogenase E1 component: Dhtkd1 (130886120).
Glutaryl-CoA => Crotonoyl-CoA. Glutaryl-CoA + Electron-transferring flavoprotein <=> Crotonoyl-CoA + Reduced electron-transferring flavoprotein + CO2 (R02488, EC 1.3.8.6). Catalysed by glutaryl-CoA dehydrogenase: Gcdh (130863991).
Crotonoyl-CoA => (S)-3-Hydroxybutanoyl-CoA. (S)-3-Hydroxybutanoyl-CoA <=> Crotonoyl-CoA + H2O (R03026, EC 4.2.1.17). Catalysed by enoyl-CoA hydratase: Echs1 (130879817); enoyl-CoA hydratase / 3-hydroxyacyl-CoA dehydrogenase / 3,2-trans-enoyl-CoA isomerase: Ehhadh (130871257); enoyl-CoA hydratase / long-chain 3-hydroxyacyl-CoA dehydrogenase: Hadha (130873641).
(S)-3-Hydroxybutanoyl-CoA => Acetoacetyl-CoA. (S)-3-Hydroxybutanoyl-CoA + NAD+ <=> Acetoacetyl-CoA + NADH + H+ (R01975, EC 1.1.1.35). Catalysed by 3-hydroxyacyl-CoA dehydrogenase: Hadh (130889551); enoyl-CoA hydratase / 3-hydroxyacyl-CoA dehydrogenase / 3,2-trans-enoyl-CoA isomerase: Ehhadh.
5-Hydroxy-L-tryptophan => 5-Hydroxy-N-formylkynurenine. 5-Hydroxy-L-tryptophan + Oxygen <=> 5-Hydroxy-N-formylkynurenine (R02702, EC 1.13.11.52). Catalysed by indoleamine 2,3-dioxygenase: Ido1, Ido2.
5-Hydroxykynurenine => 5-Hydroxykynurenamine. 5-Hydroxykynurenamine + CO2 <=> 5-Hydroxykynurenine (R04909, EC 4.1.1.28). Catalysed by aromatic-L-amino-acid/L-tryptophan decarboxylase: Ddc.
5-Hydroxykynurenamine => 4,6-Dihydroxyquinoline. 5-Hydroxykynurenamine + H2O + Oxygen <=> 4,6-Dihydroxyquinoline + Ammonia + Hydrogen peroxide + H2O (R04908, EC 1.4.3.4). Catalysed by monoamine oxidase: Maob, Maoa.
Serotonin => 5-Hydroxyindoleacetaldehyde. Serotonin + H2O + Oxygen <=> 5-Hydroxyindoleacetaldehyde + Ammonia + Hydrogen peroxide (R02908, EC 1.4.3.4). Catalysed by monoamine oxidase: Maob, Maoa.
5-Hydroxyindoleacetaldehyde => 5-Hydroxyindoleacetate. 5-Hydroxyindoleacetaldehyde + NAD+ + H2O <=> 5-Hydroxyindoleacetate + H+ + NADH (R04903, EC 1.2.1.3). Catalysed by aldehyde dehydrogenase (NAD+): Aldh2, Aldh3a2, Aldh1b1; aldehyde dehydrogenase family 9 member A1: Aldh9a1; aldehyde dehydrogenase family 7 member A1: Aldh7a1.
Serotonin => Formyl-5-hydroxykynurenamine. Serotonin + Oxygen <=> Formyl-5-hydroxykynurenamine (R02909, EC 1.13.11.52). Catalysed by indoleamine 2,3-dioxygenase: Ido1, Ido2.
Melatonin => Formyl-N-acetyl-5-methoxykynurenamine. Melatonin + Oxygen <=> Formyl-N-acetyl-5-methoxykynurenamine (R03628, EC 1.13.11.52). Catalysed by indoleamine 2,3-dioxygenase: Ido1, Ido2.
Melatonin => 6-Hydroxymelatonin. Melatonin + [Reduced NADPH---hemoprotein reductase] + Oxygen <=> 6-Hydroxymelatonin + [Oxidized NADPH---hemoprotein reductase] + H2O (R03629, EC 1.14.14.1). Catalysed by cytochrome P450 family 1 subfamily A1: 130872656; cytochrome P450 family 1 subfamily B1: 130889020.
Tryptamine => Indole-3-acetaldehyde. Tryptamine + H2O + Oxygen <=> Indole-3-acetaldehyde + Ammonia + Hydrogen peroxide (R02173, EC 1.4.3.22, 1.4.3.4). Catalysed by monoamine oxidase: Maob, Maoa; diamine oxidase: 130881186.

Modules complete in this genome
Tryptophan metabolism, tryptophan => kynurenine => 2-aminomuconate (M00038)
NAD biosynthesis, tryptophan => quinolinate => NAD (M00912)
